Organism: Mus musculus (translated from human by orthology)
Modification: dephosphorylation

Substrates and sites (the sources may list a subunit or partner of the modifying enzyme):
- Akt3: Thr305 [DEPOD, SIGNOR; PMID 18160256]; Thr309 [SIGNOR; PMID 18160256]; Ser472 [DEPOD, SIGNOR; PMID 18160256]
- Atm: Ser1987 [SIGNOR; PMID 15510216]
- Bcl2: Ser84 [SIGNOR; PMID 15225643]
- Card11: Ser644 [DEPOD, SIGNOR; PMID 21157432]; Ser649 [SIGNOR; PMID 21157432]
- Casp3: Ser150 [DEPOD; PMID 15569672]
- Cdk2: Thr160 [DEPOD; PMID 7569954]
- Chek1: Ser317 [DEPOD, SIGNOR; PMID 17015476]; Ser345 [DEPOD, SIGNOR; PMID 17015476]
- Chek2: Thr68 [DEPOD, SIGNOR; PMID 15380617, 16596250]; Thr77 [SIGNOR; PMID 16596250]
- Elf1: Thr231 [DEPOD, SIGNOR; PMID 18714041]
- Gad1: Thr92 [DEPOD; PMID 15147202]
- H2ax: Ser140 [DEPOD; PMID 16310392]
- H3c1; H3c8; H3c10; H3c11: Ser11 [DEPOD; PMID 15880462]
- H3c2; H3c3; H3c4; H3c6; H3c7; H3c13; H3c14; H3c15: Ser11 [DEPOD; PMID 15880462]
- Hdac7: Ser155 [DEPOD, SIGNOR; PMID 18339811]; Ser178 [SIGNOR; PMID 18339811]; Ser182 [DEPOD, SIGNOR; PMID 18339811]; Ser204 [SIGNOR; PMID 18339811]; Ser322 [DEPOD; PMID 18339811]; Ser344 [SIGNOR; PMID 18339811]; Ser359 [SIGNOR; PMID 18339811]; Ser449 [DEPOD; PMID 18339811]; Ser479 [SIGNOR; PMID 18339811]; Ser486 [SIGNOR; PMID 18339811]
- Ikbkb: Ser177 [SIGNOR; PMID 19607706]; Ser181 [SIGNOR; PMID 19607706]
- Itgb1: Thr788 [DEPOD; PMID 10896784, 14660602]; Thr789 [DEPOD; PMID 10896784, 14660602]
- Krt8: Ser432 [DEPOD, SIGNOR; PMID 16554440]; Ser438 [SIGNOR; PMID 16554440]
- Map3k7: Thr187 [DEPOD; PMID 17079228]
- Mapk1: Thr183 [SIGNOR; PMID 7780739]
- Mapk14: Thr180 [DEPOD; PMID 12297294, 12548554]
- Mdm2: Thr214 [SIGNOR; PMID 11983168]; Thr216 [SIGNOR; PMID 11983168]
- Mid1: Ser96 [HPRD; PMID 11371618]
- Myc: Ser62 [SIGNOR; PMID 16987807]
- Pak1: Ser57 [SIGNOR; PMID 18586681]; Ser199 [SIGNOR; PMID 18586681]; Thr423 [SIGNOR; PMID 18586681]
- Ppp1r1a: Ser67 [SIGNOR; PMID 11278334]
- Prkcb: Thr500 [SIGNOR; PMID 8749392]; Thr641 [SIGNOR; PMID 8749392]; Ser660 [SIGNOR; PMID 15880462]; Ser661 [HPRD; PMID 8749392]
- Prkcd: Thr505 [SIGNOR; PMID 11959144]; Thr509 [DEPOD, SIGNOR; PMID 11959144]; Ser643 [SIGNOR; PMID 11959144]; Ser645 [DEPOD, SIGNOR; PMID 11959144]; Ser662 [SIGNOR; PMID 11959144]
- Racgap1: Ser388 [DEPOD; PMID 18201571]
- Rala: Ser183 [SIGNOR; PMID 17540176]; Ser194 [SIGNOR; PMID 17540176]
- Snca: Ser129 [DEPOD, SIGNOR; PMID 21562258]
- Sphk1: Ser225 [DEPOD; PMID 18852266]
- Stk3: Thr180 [DEPOD; PMID 21199877]
- Stk4: Thr183 [DEPOD; PMID 21199877]
- Tp53: Ser37 [DEPOD, SIGNOR; PMID 14712210, 17245430, 1848668]
- Traf2: Thr117 [SIGNOR; PMID 17188031]

Enzyme: Ppp2cb
Protein name: Serine/threonine-protein phosphatase 2A catalytic subunit beta isoform